One subsystem of AGORA2 Schaalia hyovaginalis BSM 389 WT 23D, a genome-scale metabolic model of Schaalia hyovaginalis BSM 389 WT 23D, version 2.01: 5 reactions and 10 genes.

reaction | equation | compartment | EC | gene rule | PMID
b-galactosidase | Water + Lactose -> D-Galactose + D-glucose | cytosol | 3.2.1.23 | Schaalia_hyovaginalis_BSM_389_WT_23D.RAST.CDS.958 or Schaalia_hyovaginalis_BSM_389_WT_23D.RAST.CDS.1486 or Schaalia_hyovaginalis_BSM_389_WT_23D.RAST.CDS.887 or Schaalia_hyovaginalis_BSM_389_WT_23D.RAST.CDS.750 or Schaalia_hyovaginalis_BSM_389_WT_23D.RAST.CDS.1204 or Schaalia_hyovaginalis_BSM_389_WT_23D.RAST.CDS.416 | -
Galactokinase | ATP + D-Galactose -> ADP + D-galactopyranose 1-phosphate + proton | cytosol | 2.7.1.6 | Schaalia_hyovaginalis_BSM_389_WT_23D.RAST.CDS.979 | -
UDPglucose-Hexose-1-Phosphate Uridylyltransferase | D-galactopyranose 1-phosphate + UDPglucose <-> D-Glucose 1-phosphate + UDP-D-galactose(2-) | cytosol | 2.7.7.12 | - | -
UTP-Glucose-1-Phosphate Uridylyltransferase | D-Glucose 1-phosphate + proton + UTP <-> Diphosphate + UDPglucose | cytosol | 2.7.7.9 | - | -
UDPglucose 4-Epimerase | UDPglucose <-> UDP-D-galactose(2-) | cytosol | 5.1.3.2 | Schaalia_hyovaginalis_BSM_389_WT_23D.RAST.CDS.58 or Schaalia_hyovaginalis_BSM_389_WT_23D.RAST.CDS.1754 or Schaalia_hyovaginalis_BSM_389_WT_23D.RAST.CDS.1728 | -

Subsystem: Galactose metabolism